MapMan bin: Cell wall organisation > cellulose > cellulose synthase complex (CSC) > microtubule-dependent CSC insertion
Species: Gossypium hirsutum
Database: MapMan bin assignment (PLAZA 5.0)
Identifier: 21.1.1.4
Parent bin: Cell wall organisation > cellulose > cellulose synthase complex (CSC)
Child terms with annotated genes: Cell wall organisation > cellulose > cellulose synthase complex (CSC) > microtubule-dependent CSC insertion > microtubule-interacting protein (CC) (10); Cell wall organisation > cellulose > cellulose synthase complex (CSC) > microtubule-dependent CSC insertion > regulatory protein (CSI) (8); Cell wall organisation > cellulose > cellulose synthase complex (CSC) > microtubule-dependent CSC insertion > regulatory protein (CMU) (13); Cell wall organisation > cellulose > cellulose synthase complex (CSC) > microtubule-dependent CSC insertion > matrix polysaccharide-trafficking kinesin (FRA) (9)

Cell wall organisation > cellulose > cellulose synthase complex (CSC) > microtubule-dependent CSC insertion > microtubule-interacting protein (CC) (10):
- Gohir.D05G206800
- Gohir.D02G091000
- Gohir.D06G018000
- Gohir.A11G192960
- Gohir.A05G203700
- Gohir.D11G199900
- Gohir.A03G076300
- Gohir.A06G019600
- Gohir.D12G070100
- Gohir.A12G072200

Cell wall organisation > cellulose > cellulose synthase complex (CSC) > microtubule-dependent CSC insertion > regulatory protein (CSI) (8):
Gohir.A12G091200, Gohir.D11G225100, Gohir.A05G236900, Gohir.D12G094700, Gohir.D06G046400, Gohir.A06G045900, Gohir.D05G239000, Gohir.A11G199000

Cell wall organisation > cellulose > cellulose synthase complex (CSC) > microtubule-dependent CSC insertion > regulatory protein (CMU) (13):
- Gohir.A03G097800
- Gohir.A05G359300
- Gohir.A07G040600
- Gohir.A07G136600
- Gohir.A09G026500
- Gohir.A09G189100
- Gohir.D02G116900
- Gohir.D04G054900
- Gohir.D07G044800
- Gohir.D07G142000
- Gohir.D09G026000
- Gohir.D09G183900
- Gohir.D11G102950

Cell wall organisation > cellulose > cellulose synthase complex (CSC) > microtubule-dependent CSC insertion > matrix polysaccharide-trafficking kinesin (FRA) (9):
Gohir.D11G201800, Gohir.A01G122300, Gohir.A11G195800, Gohir.D05G208100, Gohir.A05G204800, Gohir.A02G156000, Gohir.D03G024700, Gohir.D06G019027, Gohir.D01G109700
